Organism: Oryza sativa Japonica Group
Source: MapMan bin assignment (MapMan store resource 541)

Genes assigned to this bin (1):
- q8hcp7|q8hcp7_orysj

MapMan bin: Cellular respiration > oxidative phosphorylation > NADH dehydrogenase complex > module P (proton translocation) > component ND4/NQO13
Identifier: 2.4.1.3.4
Parent bin: Cellular respiration > oxidative phosphorylation > NADH dehydrogenase complex > module P (proton translocation)
